L-isoleucine biosynthesis in Marinospirillum celere

Class: Amino-acid biosynthesis. Proteins placed by automatic annotation (unreviewed entries).

Sub-pathway: 2-oxobutanoate from L-threonine
Step 1 of 1: threonine ammonia-lyase (EC 4.3.1.19). Genes: ilvA (SAMN05660443_2257, A0A1I1I8A6)
  L-threonine = 2-oxobutanoate + NH4(+) [RHEA:22108]

Sub-pathway: L-isoleucine from 2-oxobutanoate
Step 1 of 4: acetolactate synthase (EC 2.2.1.6). Genes: SAMN05660443_2885 (A0A1I1JPQ5), SAMN05660443_2886 (A0A1I1JPV4)
  2 pyruvate + H(+) = (2S)-2-acetolactate + CO2 [RHEA:25249]
Step 2 of 4: ketol-acid reductoisomerase (NADP(+)) (EC 1.1.1.86); ketol-acid reductoisomerase [NAD(P)(+)] (EC 1.1.1.383). Genes: ilvC (SAMN05660443_2883, A0A1I1JPV5)
  (2R)-2,3-dihydroxy-3-methylbutanoate + NADP(+) = (2S)-2-acetolactate + NADPH + H(+) [RHEA:22068]
  (2R,3R)-2,3-dihydroxy-3-methylpentanoate + NADP(+) = (S)-2-ethyl-2-hydroxy-3-oxobutanoate + NADPH + H(+) [RHEA:13493]
Step 3 of 4: dihydroxy-acid dehydratase (EC 4.2.1.9). Genes: ilvD (SAMN05660443_0107, A0A1I1DZS7), ilvD (SAMN05660443_2466, A0A1I1IR83)
  (2R,3R)-2,3-dihydroxy-3-methylpentanoate = (S)-3-methyl-2-oxopentanoate + H2O [RHEA:27694]
  (2R)-2,3-dihydroxy-3-methylbutanoate = 3-methyl-2-oxobutanoate + H2O [RHEA:24809]
Step 4 of 4: branched-chain-amino-acid transaminase (EC 2.6.1.42). Genes: SAMN05660443_0065 (A0A1I1DSA1)
  L-isoleucine + 2-oxoglutarate = (S)-3-methyl-2-oxopentanoate + L-glutamate [RHEA:24801]
  L-leucine + 2-oxoglutarate = 4-methyl-2-oxopentanoate + L-glutamate [RHEA:18321]
  L-valine + 2-oxoglutarate = 3-methyl-2-oxobutanoate + L-glutamate [RHEA:24813]
